IMP biosynthesis via salvage pathway in Thermoflexibacter ruber

Class: Purine metabolism. Proteins placed by automatic annotation (unreviewed entries).

Sub-pathway: IMP from hypoxanthine
Step 1 of 1: hypoxanthine phosphoribosyltransferase (EC 2.4.2.8). Genes: SAMN04488541_10278 (A0A1I2HX91)
  GMP + diphosphate = guanine + 5-phospho-alpha-D-ribose 1-diphosphate [RHEA:25424]
  IMP + diphosphate = hypoxanthine + 5-phospho-alpha-D-ribose 1-diphosphate [RHEA:17973]
